A KEGG organism pathway
Organism: Iamia majanohamensis (Prokaryotes > Bacteria > Actinomycetota > Iamia)
Genes are placed on KEGG's reference pathway by orthology. The organism may not use every step.

[Reactions]
  1,3,4,6-Tetrachloro-1,4-cyclohexadiene => 2,4,5-Trichloro-2,5-cyclohexadiene-1-ol. 1,3,4,6-Tetrachloro-1,4-cyclohexadiene + H2O <=> 2,4,5-Trichloro-2,5-cyclohexadiene-1-ol + Hydrochloric acid (R05369, EC 3.8.1.5). Catalysed by haloalkane dehalogenase: PO878_20680.
  2,4,5-Trichloro-2,5-cyclohexadiene-1-ol => 2,5-Dichloro-2,5-cyclohexadiene-1,4-diol. 2,4,5-Trichloro-2,5-cyclohexadiene-1-ol + H2O <=> 2,5-Dichloro-2,5-cyclohexadiene-1,4-diol + Hydrochloric acid (R05370, EC 3.8.1.5). Catalysed by haloalkane dehalogenase: PO878_20680.
  beta-1,2,3,4,5,6-Hexachlorocyclohexane => beta-2,3,4,5,6-Pentachlorocyclohexanol. beta-1,2,3,4,5,6-Hexachlorocyclohexane + H2O <=> beta-2,3,4,5,6-Pentachlorocyclohexanol + Hydrochloric acid (R07669, EC 3.8.1.5). Catalysed by haloalkane dehalogenase: PO878_20680.
  beta-2,3,4,5,6-Pentachlorocyclohexanol => beta-2,3,5,6-Tetrachloro-1,4-cyclohexanediol. beta-2,3,4,5,6-Pentachlorocyclohexanol + H2O <=> beta-2,3,5,6-Tetrachloro-1,4-cyclohexanediol + Hydrochloric acid (R07670, EC 3.8.1.5). Catalysed by haloalkane dehalogenase: PO878_20680.

This pathway is Chlorocyclohexane and chlorobenzene degradation - Iamia majanohamensis.
KEGG pathway ima00361
Class: Metabolism > Xenobiotics biodegradation and metabolism
